Regulon: BnaC07g09430D targets
Species: Brassica napus
Database: PlantRegMap
Method: promoter motif matches that lie in conserved elements or pass the FunTFBS conservation filter

Targets with a functional binding site (FunTFBS) (170):
BnaA01g06670D BnaA01g10430D BnaA01g12670D BnaA01g23190D BnaA01g24930D BnaA01g34360D BnaA02g03720D BnaA02g04400D BnaA02g06600D BnaA02g10260D BnaA02g14640D BnaA02g22540D BnaA02g34070D BnaA03g02150D BnaA03g02940D BnaA03g03000D BnaA03g06740D BnaA03g12180D BnaA03g12200D BnaA03g18680D BnaA03g34880D BnaA03g50200D BnaA03g52140D BnaA03g55320D BnaA04g01910D
BnaA04g17770D BnaA04g25700D BnaA04g25710D BnaA05g06770D BnaA05g09210D BnaA05g18340D BnaA05g18600D BnaA05g19600D BnaA05g21460D BnaA05g26980D BnaA05g34680D BnaA06g04010D BnaA06g12110D BnaA06g17230D BnaA06g21010D BnaA06g23270D BnaA06g25800D BnaA07g01830D BnaA07g02960D BnaA07g07460D BnaA07g07780D BnaA07g11550D BnaA07g17490D BnaA07g26870D BnaA07g28630D
BnaA07g33210D BnaA07g33590D BnaA08g09320D BnaA08g12380D BnaA08g15760D BnaA08g17810D BnaA08g18030D BnaA08g25810D BnaA08g27250D BnaA08g30240D BnaA09g23660D BNAA09G26810D BnaA09g26820D BNAA09G32560D BnaA09g37040D BnaA09g37050D BnaA09g37750D BnaA09g52060D BnaA09g55160D BnaA09g56100D BnaA10g26620D BnaA10g28130D BnaAnng01980D BnaAnng02130D BnaAnng10010D
BnaAnng15040D BnaAnng33500D BnaAnng38410D BnaAnng38420D BnaAnng39420D BnaC01g05810D BnaC01g08020D BnaC01g10480D BnaC01g16240D BnaC01g21110D BnaC01g29120D BnaC01g29340D BnaC01g39680D BnaC01g43890D BnaC02g03480D BnaC02g07500D BnaC02g08920D BnaC02g22330D BnaC02g25780D BnaC02g35040D BnaC02g36480D BnaC02g41620D BnaC02g44510D BnaC03g00060D BnaC03g02540D
BnaC03g04340D BnaC03g08510D BnaC03g08520D BnaC03g08610D BnaC03g22180D BnaC03g42260D BnaC03g47500D BnaC03g59280D BnaC03g61280D BnaC03g64010D BnaC04g02370D BnaC04g07650D BnaC04g08410D BnaC04g31120D BnaC04g38770D BnaC04g43980D BnaC04g49600D BnaC04g49610D BNAC04G53490D BnaC05g01510D BnaC05g04540D BnaC05g04550D BnaC05g13850D BnaC05g16620D BnaC05g17910D
BNAC05G22510D BnaC05g30720D BnaC06g06350D BnaC06g08360D BnaC06g08370D BnaC06g10170D BnaC06g16090D BnaC06g21850D BnaC06g24180D BnaC06g31880D BnaC07g06600D BnaC07g10810D BnaC07g14500D BnaC07g15480D BnaC07g16470D BnaC07g25510D BnaC07g35930D BnaC08g00040D BnaC08g00050D BnaC08g00540D BnaC08g05910D BnaC08g08610D BnaC08g11250D BnaC08g14210D BnaC08g15820D
BnaC08g16400D BNAC08G23430D BnaC08g23910D BnaC08g34160D BnaC08g39910D BnaC09g33910D BnaCnng13110D BnaCnng18550D BnaCnng18680D BnaCnng18890D BnaCnng26270D BnaCnng27710D BNACNNG32520D BnaCnng39650D BnaCnng42410D BnaCnng45300D BnaCnng51060D BnaCnng56930D BnaCnng56940D BnaUnng02430D
